Nucleocytoplasmic transport - Ipomoea triloba (trilobed morning glory)
KEGG pathway itr03013
Organism: Ipomoea triloba (trilobed morning glory) (Eukaryotes > Plants > Eudicots > Morning-glory family)
Genes are placed on KEGG's reference pathway by orthology. The organism may not use every step.
Class: Genetic Information Processing > Translation

Genes
116028747: aladin [K14320]
115995831: zinc finger CCCH domain-containing protein 46-like [K14321]
116007037: protein GLE1 isoform X1 [K18723]
116007277: DEAD-box ATP-dependent RNA helicase 38 [K18655; EC 5.6.2.7]
116028658: DEAD-box ATP-dependent RNA helicase 38-like [K18655; EC 5.6.2.7]
116028639: protein RAE1 [K14298]
116032067: nuclear pore complex protein NUP98A [K14297]
116022879: nuclear pore complex protein NUP98A-like isoform X1 [K14297]
116010159: nuclear pore complex protein NUP96 isoform X1 [K14297]
116025241: nuclear pore complex protein NUP214 isoform X1 [K14317]
115999071: nuclear pore complex protein NUP88 [K14318]
116002132: RAN GTPase-activating protein 2-like [K14319]
116025042: RAN GTPase-activating protein 1 [K14319]
116018874: SUMO-conjugating enzyme SCE1-like [K10577]
115997922: SUMO-conjugating enzyme SCE1 [K10577]
116027142: SUMO-conjugating enzyme SCE1-like [K10577]
115999683: SUMO-conjugating enzyme UBC9-like [K10577]
116006498: nuclear pore complex protein NUP160 isoform X1 [K14303]
116007437: nuclear pore complex protein NUP85 [K14304]
116020763: protein transport protein SEC13 homolog B-like [K14004]
116020830: protein transport protein SEC13 homolog B-like [K14004]
116007936: protein transport protein SEC13 homolog B-like [K14004]
116007937: protein transport protein SEC13 homolog B-like [K14004]
115998883: protein transport protein SEC13 homolog B-like [K14004]
115998885: protein transport protein SEC13 homolog B-like [K14004]
115998886: protein transport protein SEC13 homolog B-like [K14004]
115998888: protein transport protein SEC13 homolog B-like [K14004]
115998890: protein transport protein SEC13 homolog B-like [K14004]
115998891: protein transport protein SEC13 homolog B-like [K14004]
116022711: nuclear pore complex protein NUP107 [K14301]
115996621: nuclear pore complex protein NUP133 [K14300]
115999048: protein SEH1 [K14299]
116012155: nuclear pore complex protein NUP43 [K14305]
116016794: nuclear pore complex protein NUP62 isoform X1 [K14306]
116019314: nuclear pore complex protein NUP58 [K14307]
116026794: nuclear pore complex protein NUP54 [K14308]
116001903: nuclear pore complex protein NUP205 isoform X1 [K14310]
116032104: uncharacterized protein LOC116032104 [K14311]
116004151: nuclear pore complex protein NUP155 [K14312]
116006687: nuclear pore complex protein NUP93A [K14309]
116004882: nuclear pore complex protein NUP35 [K14313]
115997496: uncharacterized protein LOC115997496 [K14315]
116013269: nuclear pore complex protein GP210 [K14314]
116018790: transmembrane protein 33 homolog [K20724]
116011846: transmembrane protein 33 homolog [K20724]
116019111: nuclear-pore anchor isoform X1 [K09291]
116001045: uncharacterized protein LOC116001045 isoform X1 [K14295]
116017265: importin subunit alpha-2-like [K15042]
116032165: importin subunit alpha-4-like isoform X1 [K15042]
116005208: importin subunit alpha-like [K15042]
116006681: importin subunit alpha-4 [K15042]
116007042: importin subunit alpha-2-like isoform X1 [K15042]
115996848: importin subunit alpha-9 [K15042]
116030348: importin subunit beta-1-like [K14293]
116019150: importin subunit beta-1 [K14293]
115998914: importin subunit beta-1-like [K14293]
116029287: transportin-1 [K18752]
116010317: transportin MOS14 [K15436]
115999221: transportin MOS14 isoform X1 [K15436]
116032656: importin-4 [K20221]
116004321: importin-5-like [K20222]
116019443: importin-5-like isoform X1 [K20222]
116019761: importin-5-like [K20222]
116019762: importin-5-like [K20222]
116019763: importin-5-like isoform X1 [K20222]
116019764: importin-5-like isoform X1 [K20222]
116020531: importin-5-like [K20222]
116020532: uncharacterized protein LOC116020532 [K20222]
116024920: importin-5-like [K20222]
116016734: importin beta-like SAD2 [K20223]
116023366: importin beta-like SAD2 [K20223]
116026239: importin-9 [K20224]
116029990: importin-11 isoform X1 [K25201]
116026672: snurportin-1 [K13151]
116018747: protein EXPORTIN 1A-like [K14290]
116012687: protein EXPORTIN 1A [K14290]
116006537: exportin-2-like [K18423]
115999218: exportin-2-like [K18423]
116022426: exportin-T-like [K14288]
115996779: exportin-T-like [K14288]
116019812: exportin-4 isoform X1 [K25203]
116032171: protein HASTY 1 [K14289]
116006634: exportin-7-like isoform X1 [K18460]
115996741: exportin-7 isoform X1 [K18460]
116002823: GTP-binding nuclear protein Ran/TC4 [K07936]
116003892: GTP-binding nuclear protein Ran1A-like [K07936]
115998489: GTP-binding nuclear protein Ran-3 [K07936]
116016856: elongation factor 1-alpha-like [K03231]
116016858: elongation factor 1-alpha-like [K03231]
116025002: elongation factor 1-alpha-like [K03231]
116030057: elongation factor 1-alpha [K03231]
116002700: uncharacterized protein LOC116002700 [K14291]
116006233: uncharacterized protein LOC116006233 [K14291]
116022560: nuclear cap-binding protein subunit 1 [K12882]
116018692: nuclear cap-binding protein subunit 2 [K12883]
116030442: 60S ribosomal export protein NMD3 [K07562]
116001752: RNA-binding protein Y14A-like [K12876]
116000908: RNA-binding protein Y14A-like [K12876]
116019050: protein mago nashi homolog [K12877]
116016744: eukaryotic initiation factor 4A-3 [K13025; EC 5.6.2.7]
116022195: apoptotic chromatin condensation inducer in the nucleus-like [K12875]
116013355: actin cytoskeleton-regulatory complex protein PAN1-like isoform X1 [K12875]
115997646: histone deacetylase complex subunit SAP18 [K14324]
116011087: serine/arginine-rich splicing factor SR45 [K14325]
116032876: pinin [K13114]
116011781: THO complex subunit 4B-like isoform X1 [K12881]
116011815: THO complex subunit 4D isoform X1 [K12881]
116025165: THO complex subunit 4A-like [K12881]
116013407: THO complex subunit 4A-like [K12881]
116014220: serine/arginine repetitive matrix protein 2-like [K12881]
116000124: THO complex subunit 4D-like [K12881]
116015914: THO complex subunit 4A-like [K12881]
115996571: regulator of nonsense transcripts UPF2 isoform X1 [K14327]
116032435: regulator of nonsense transcripts UPF3-like [K14328]
116027230: regulator of nonsense transcripts UPF3-like isoform X1 [K14328]
116006881: DEAD-box ATP-dependent RNA helicase 56-like [K12812; EC 5.6.2.7]
116022542: DEAD-box ATP-dependent RNA helicase 56 [K12812; EC 5.6.2.7]
116004337: serine/arginine repetitive matrix protein 1 [K13171]
116014079: partner of Y14 and mago [K14294]
116030266: THO complex subunit 1 [K12878]
116025591: THO complex subunit 2 [K12879]
116022532: THO complex subunit 5B-like [K13174]
115998488: THO complex subunit 6 [K13175]
116014966: THO complex subunit 7A-like [K13176]
116027290: THO complex subunit 3 [K12880]
